Organism: Ananas comosus
Source: MapMan bin assignment (PLAZA 5.0)

Genes assigned to this bin (5):
- LOC109720648 (ferredoxin, root R-B1-like)
- LOC109710943 (ferredoxin, root R-B1-like)
- LOC109711074 (ferredoxin-like)
- LOC109726444 (ferredoxin, root R-B2-like)
- LOC109715745 (ferredoxin-3, chloroplastic-like)

MapMan bin: Photosynthesis > photophosphorylation > linear electron flow > ferredoxin electron carrier activities > NADP-reduction-targeted ferredoxin (Fd)
Identifier: 1.1.5.1.1
Parent bin: Photosynthesis > photophosphorylation > linear electron flow > ferredoxin electron carrier activities
